One subsystem of 1585976.5 (emmamglass/ProbioticsAndWomensHealth), a genome-scale metabolic model of Bergeyella cardium: 18 reactions and 12 genes.
The model file names no subsystems; reactions are grouped by the subsystem or pathway that their identifiers have in BiGG, VMH, KEGG or MetaCyc, so a group may be only a fragment of its pathway.
Gene identifiers with a prefix, such as bcad:DBX24_04210, appear to be sequence matches in KEGG and can belong to other species.

1. Phsophatidyl-L-serine carboxy-lyase, EC 4.1.1.65
   ps_BS + H+ ⇌ CO2 + Phosphatidylethanolamine  (cytosol)
   Genes: bcad:DBX24_04210

2. Phosphatidylethanolamine 2-acylhydrolase, EC 3.1.1.4
   H2O + Phosphatidylethanolamine ⇌ L-2-Lysophosphatidylethanolamine + Carboxylic acid + H+  (cytosol)
   Genes: bcad:DBX24_06245

3. Phosphatidylserine 1-acylhydrolase, EC 3.1.1.32
   H2O + ps_BS ⇌ 2-Acyl-sn-glycero-3-phosphoserine + Carboxylic acid + H+  (cytosol)
   Genes: bcad:DBX24_06245

4. Phosphatidylethanolamine 1-acylhydrolase, EC 3.1.1.32
   H2O + Phosphatidylethanolamine ⇌ L-1-Lysophosphatidylethanolamine + Carboxylic acid + H+  (cytosol)
   Genes: bcad:DBX24_06245

5. L-2-Lysophosphatidylethanolamine aldehydohydrolase, EC 3.1.1.5
   L-1-Lysophosphatidylethanolamine + H2O ⇌ Glycerophosphoethanolamine + Carboxylic acid + H+  (cytosol)
   Genes: gai:IMCC3135_25225 or dal:Dalk_2094

6. 1-Acyl-sn-glycero-3-phosphoethanolamine aldehydohydrolase, EC 3.1.1.5
   H2O + L-2-Lysophosphatidylethanolamine ⇌ Carboxylic acid + H+ + Glycerophosphoethanolamine  (cytosol)
   Genes: gai:IMCC3135_25225 or dal:Dalk_2094

7. 2-Lysophosphatidylcholine Acylhydrolase, EC 3.1.1.5
   H2O + 2-Lysolecithin ⇌ Carboxylic acid + H+ + Glycerophosphocholine  (cytosol)
   Genes: gai:IMCC3135_25225 or dal:Dalk_2094

8. 2-Acyl-sn-glycero-3-phosphocholine acylhydrolase, EC 3.1.1.5
   H2O + 3-Lysolecithin ⇌ Glycerophosphocholine + H+ + Fatty acid  (cytosol)
   Genes: gai:IMCC3135_25225 or dal:Dalk_2094

9. Phosphatidylcholine 2-acylhydrolase, EC 3.1.1.4
   Lecithin + H2O ⇌ 2-Lysolecithin + Fatty acid + H+  (cytosol)
   Genes: bcad:DBX24_06245

10. Phosphatidylcholine 1-acylhydrolase, EC 3.1.1.32
   H2O + Lecithin ⇌ 3-Lysolecithin + H+ + Fatty acid  (cytosol)
   Genes: bcad:DBX24_06245

11. Geranylgeranyl Diphosphate:Sn-3-O-(Geranylgeranyl)Glycerol 1-Phosphate Geranylgeranyltransferase, EC 2.5.1.42
   Geranylgeranyl diphosphate + sn-3-O-(Geranylgeranyl)glycerol 1-phosphate → 2,3-Bis-O-(geranylgeranyl)glycerol 1-phosphate + PPi + H+  (cytosol)
   Genes: bcad:DBX24_07195

12. CTP:phosphatidate cytidyltransferase, EC 2.7.7.41
   CTP + 1,2-diacyl-sn-glycerol 3-phosphate ⇌ CDP-diacylglycerol + PPi  (cytosol)
   Genes: bcad:DBX24_04205

13. Ethanolamine Ammonia-Lyase (Acetaldehyde-Forming), EC 4.3.1.7
   Aminoethanol → NH3 + Acetaldehyde  (cytosol)
   Genes: fpla:A4U99_13320

14. 1.1.1.8-RXN, EC 1.1.1.94
   Glycerol-3-phosphate + NAD ⇌ NADH + H+ + Glycerone-phosphate  (cytosol)
   Genes: bcad:DBX24_01095

15. Glycerol-3-Phosphate Dehydrogenase (Nad(P)+)-(Nadp), EC 1.1.1.94
   NADP + Glycerol-3-phosphate ⇌ NADPH + H+ + Glycerone-phosphate  (cytosol)
   Genes: bcad:DBX24_01095

16. Phosphatidylglycerophosphate phosphohydrolase, EC 3.1.3.27
   Phosphatidylglycerophosphate + H2O ⇌ Phosphate + Phosphatidylglycerol  (cytosol)
   Genes: bcad:DBX24_01880

17. cardiolipin synthase, EC 2.7.8.-
   2 Phosphatidylglycerol ⇌ Glycerol + Cardiolipin  (cytosol)
   Genes: ssch:LH95_01460 or xph:XppCFBP6546_13635

18. CTP:sn-glycerol-3-phosphate cytidylyltransferase, EC 2.7.7.39
   CTP + Glycerol-3-phosphate ⇌ CDPglycerol + PPi  (cytosol)
   Genes: bcad:DBX24_06490

Subsystem: Glycerophospholipid metabolism